Organism: Chenopodium quinoa
Source: MapMan bin assignment (PLAZA 5.0)

Photosystem II (175):
AUR62030478, LOC110734409, AUR62021546, AUR62005294, LOC110736483, LOC110714122, AUR62023074, LOC110736231, LOC110738533, AUR62008802, LOC110700537, LOC110740278, LOC110693197, AUR62015234, AUR62040282, LOC110730276, LOC110723790, LOC110701076, AUR62012582, AUR62022122, AUR62031722, AUR62008965, AUR62034283, LOC110688520, AUR62031429,
AUR62017838, LOC110702076, AUR62029798, LOC110722218, LOC110725619, AUR62006445, AUR62019312, AUR62004992, LOC110700939, LOC110696548, LOC110701165, LOC110700363, LOC110710292, AUR62030476, AUR62016784, AUR62016487, LOC110731641, AUR62024043, LOC110731543, LOC110699049, AUR62039109, AUR62011608, LOC110702922, AUR62001069, LOC110704688,
AUR62024084, AUR62039871, LOC110732433, LOC110712389, LOC110716576, LOC110711083, AUR62006731, AUR62000173, AUR62042342, LOC110736184, AUR62019079, LOC110721523, AUR62034259, AUR62032349, AUR62015598, AUR62011238, AUR62011151, LOC110706063, AUR62030820, LOC110736485, AUR62011665, LOC110710068, LOC110712807, LOC110724071, AUR62000968,
LOC110703194, LOC110737053, LOC110718196, AUR62037091, LOC110740286, AUR62036485, LOC110700316, LOC110726774, AUR62044034, LOC110740109, LOC110732416, AUR62034898, AUR62030840, AUR62026194, AUR62003884, AUR62019494, AUR62019996, LOC110703319, LOC110693000, AUR62019263, LOC110727606, AUR62032114, AUR62029378, LOC110725784, LOC110720025,
LOC110700718, AUR62041350, AUR62016183, AUR62001926, LOC110712392, LOC110739272, AUR62035189, AUR62015046, AUR62043905, LOC110718350, LOC110729622, LOC110740107, AUR62034449, AUR62028441, LOC110691269, AUR62039872, LOC110689703, LOC110724842, AUR62037524, AUR62025539, LOC110735046, AUR62041412, AUR62041622, LOC110713142, AUR62004997,
psbA, AUR62010281, LOC110684707, AUR62032252, LOC110729478, LOC110705055, LOC110725199, LOC110687597, LOC110704019, AUR62039974, AUR62026639, LOC110690396, AUR62043482, LOC110730297, AUR62014337, LOC110726507, LOC110688521, LOC110732182, AUR62033809, LOC110693838, AUR62015232, LOC110704832, AUR62023423, AUR62039623, LOC110694732,
LOC110727854, AUR62027178, LOC110716860, AUR62004729, AUR62025550, AUR62039838, LOC110728455, AUR62036141, AUR62032839, LOC110698495, LOC110693453, LOC110738836, LOC110689295, LOC110701888, LOC110687923, LOC110714220, LOC110736759, LOC110733933, LOC110728613, LOC110694824, LOC110684166, AUR62043541, AUR62026795, LOC110739971, LOC110681938

Cytochrome b6/f complex (27):
- AUR62015206
- LOC110729708 (protein COFACTOR ASSEMBLY OF COMPLEX C SUBUNIT B CCB2, chloroplastic-like)
- LOC110705048 (cytochrome c biogenesis protein CCS1, chloroplastic-like)
- AUR62017669
- AUR62026532
- LOC110686410 (uncharacterized LOC110686410)
- LOC110716588 (uncharacterized LOC110716588)
- AUR62015602
- AUR62041919
- LOC110693902 (cytochrome b6-f complex iron-sulfur subunit, chloroplastic)
- AUR62039449
- LOC110705337 (uncharacterized LOC110705337)
- AUR62023164
- LOC110705472 (thioredoxin-like protein HCF164, chloroplastic)
- LOC110690137 (uncharacterized LOC110690137)
- LOC110715743 (uncharacterized LOC110715743)
- AUR62016029
- AUR62026808
- LOC110693201 (cytochrome c-type biogenesis ccda-like chloroplastic protein)
- LOC110698501 (cytochrome c biogenesis protein CCS1, chloroplastic-like)
- AUR62026246
- AUR62022050
- LOC110702631 (protein COFACTOR ASSEMBLY OF COMPLEX C SUBUNIT B CCB1, chloroplastic-like)
- LOC110711840 (cytochrome b6-f complex iron-sulfur subunit, chloroplastic-like)
- AUR62011157
- AUR62029014
- LOC110727197 (protein COFACTOR ASSEMBLY OF COMPLEX C SUBUNIT B CCB1, chloroplastic-like)

Cytb6/f to PS-I electron carriers (3):
- AUR62014337
- AUR62013862
- AUR62036731

Photosystem I (44):
- AUR62000427
- AUR62001528
- AUR62003035
- AUR62004684
- AUR62007841
- AUR62008851
- AUR62010064
- AUR62011020
- AUR62015875
- AUR62016482
- AUR62017881
- AUR62018553
- AUR62019207
- AUR62020254
- AUR62020348
- AUR62020866
- AUR62022175
- AUR62036627
- AUR62038135
- AUR62040205
- AUR62040994
- AUR62042810
- LOC110684312 (photosystem I reaction center subunit psaK, chloroplastic-like)
- LOC110686066 (photosystem I reaction center subunit II, chloroplastic)
- LOC110689662 (photosystem I reaction center subunit IV, chloroplastic-like)
- LOC110698783 (photosystem I reaction center subunit VI, chloroplastic-like)
- LOC110699013 (photosystem I chlorophyll a/b-binding protein 3-1, chloroplastic-like)
- LOC110700609 (chlorophyll a-b binding protein 4, chloroplastic-like)
- LOC110701098 (photosystem I reaction center subunit XI, chloroplastic-like)
- LOC110701201 (psbP domain-containing protein 1, chloroplastic-like)
- LOC110705508 (chlorophyll a-b binding protein, chloroplastic-like)
- LOC110715809 (photosystem I chlorophyll a/b-binding protein 6, chloroplastic-like)
- LOC110719798 (photosystem I chlorophyll a/b-binding protein 3-1, chloroplastic)
- LOC110720486 (tetratricopeptide repeat domain-containing protein PYG7, chloroplastic-like)
- LOC110721356 (photosystem I reaction center subunit II, chloroplastic-like)
- LOC110721554 (tetratricopeptide repeat domain-containing protein PYG7, chloroplastic-like)
- LOC110721821 (photosystem I chlorophyll a/b-binding protein 6, chloroplastic-like)
- LOC110726440 (chlorophyll a-b binding protein 4, chloroplastic-like)
- LOC110729068 (fe-S cluster assembly factor HCF101, chloroplastic-like)
- LOC110735177 (chlorophyll a-b binding protein 6A, chloroplastic-like)
- LOC110736127 (protein EMBRYO SAC DEVELOPMENT ARREST 3, chloroplastic-like)
- LOC110736427 (photosystem I reaction center subunit XI, chloroplastic)
- LOC110738975 (chlorophyll a-b binding protein 6A, chloroplastic)
- LOC110739431 (photosystem I reaction center subunit III, chloroplastic)

Linear electron flow (16):
AUR62007427, AUR62009756, AUR62010960, AUR62011364, AUR62012201, AUR62021470, LOC110684624, LOC110694708, LOC110699227, LOC110705044, LOC110713339, LOC110714462, LOC110724708, LOC110725166, LOC110730199, LOC110732523

Cyclic electron flow (4):
AUR62010559, AUR62016177, LOC110692940, LOC110702535

Chlororespiration (62):
AUR62022174 LOC110726810 AUR62012486 AUR62017875 LOC110730674 LOC110706683 LOC110729809 LOC110729710 AUR62021654 LOC110727495 LOC110693140 AUR62019843 AUR62037508 LOC110727170 LOC110725743 AUR62014099 AUR62004744 LOC110736681 LOC110685930 LOC110712835 LOC110709735 LOC110725821 AUR62022518 AUR62002782 LOC110739969
LOC110681974 AUR62026755 LOC110694434 LOC110711800 AUR62030838 AUR62028895 LOC110700241 AUR62032061 AUR62012769 LOC110701350 LOC110721038 AUR62011242 LOC110682177 LOC110699166 LOC110702678 LOC110731686 LOC110717926 AUR62022164 AUR62021889 AUR62015635 LOC110730940 AUR62015645 LOC110714294 AUR62010844 LOC110729844
LOC110710360 LOC110706010 AUR62018189 AUR62006935 LOC110705382 LOC110715011 AUR62014709 LOC110711373 AUR62032686 AUR62016030 LOC110687897 AUR62008437

ATP synthase complex (25):
AUR62032524 atpE LOC110720951 AUR62034457 AUR62043345 AUR62012106 AUR62028884 AUR62031529 AUR62012710 AUR62015783 LOC110686207 AUR62037610 AUR62043346 AUR62010529 LOC110735050 LOC110731331 AUR62004683 AUR62039691 AUR62033094 LOC110705151 AUR62010417 AUR62044181 AUR62012407 LOC110711486 AUR62012105

MapMan bin: Photosynthesis > photophosphorylation
Identifier: 1.1
Parent bin: Photosynthesis
Child terms with annotated genes: Photosynthesis > photophosphorylation > photosystem II (175); Photosynthesis > photophosphorylation > cytochrome b6/f complex (27); Photosynthesis > photophosphorylation > Cytb6/f to PS-I electron carriers (3); Photosynthesis > photophosphorylation > photosystem I (44); Photosynthesis > photophosphorylation > linear electron flow (16); Photosynthesis > photophosphorylation > cyclic electron flow (4); Photosynthesis > photophosphorylation > chlororespiration (62); Photosynthesis > photophosphorylation > ATP synthase complex (25)
